A KEGG organism pathway
Organism: Mycolicibacter terrae (Prokaryotes > Bacteria > Actinomycetota > Mycolicibacter)
Genes are placed on KEGG's reference pathway by orthology. The organism may not use every step.

[Reactions]
UDP-N-acetyl-alpha-D-glucosamine => UDP-N-acetyl-3-(1-carboxyvinyl)-D-glucosamine. Phosphoenolpyruvate + UDP-N-acetyl-alpha-D-glucosamine <=> UDP-N-acetyl-3-(1-carboxyvinyl)-D-glucosamine + Orthophosphate (R00660, EC 2.5.1.7). Catalysed by UDP-N-acetylglucosamine 1-carboxyvinyltransferase: murA (4434518_01236).
UDP-N-acetyl-3-(1-carboxyvinyl)-D-glucosamine => UDP-N-acetylmuramate. UDP-N-acetylmuramate + NAD+ <=> UDP-N-acetyl-3-(1-carboxyvinyl)-D-glucosamine + NADH + H+ (R03191, EC 1.3.1.98). Catalysed by UDP-N-acetylmuramate dehydrogenase: murB (4434518_00466).
UDP-N-acetylmuramate => UDP-N-acetylmuramoyl-L-alanine. ATP + UDP-N-acetylmuramate + L-Alanine <=> ADP + Orthophosphate + UDP-N-acetylmuramoyl-L-alanine (R03193, EC 6.3.2.8). Catalysed by UDP-N-acetylmuramate--alanine ligase: murC (4434518_01674).
UDP-N-acetylmuramoyl-L-alanine => UDP-N-acetylmuramoyl-L-alanyl-D-glutamate. ATP + UDP-N-acetylmuramoyl-L-alanine + D-Glutamate <=> ADP + Orthophosphate + UDP-N-acetylmuramoyl-L-alanyl-D-glutamate (R02783, EC 6.3.2.9). Catalysed by UDP-N-acetylmuramoylalanine--D-glutamate ligase: murD (4434518_01671).
UDP-N-acetylmuramoyl-L-alanyl-gamma-D-glutamyl-L-lysine + D-Alanyl-D-alanine => UDPMurNAc(oyl-L-Ala-D-gamma-Glu-L-Lys-D-Ala-D-Ala). ATP + UDP-N-acetylmuramoyl-L-alanyl-gamma-D-glutamyl-L-lysine + D-Alanyl-D-alanine <=> ADP + Orthophosphate + UDPMurNAc(oyl-L-Ala-D-gamma-Glu-L-Lys-D-Ala-D-Ala) (R04573, EC 6.3.2.10). Catalysed by UDP-N-acetylmuramoyl-tripeptide--D-alanyl-D-alanine ligase: murF (4434518_01669).
UDPMurNAc(oyl-L-Ala-D-gamma-Glu-L-Lys-D-Ala-D-Ala) + di-trans,poly-cis-Undecaprenyl phosphate => MurAc(oyl-L-Ala-D-gamma-Glu-L-Lys-D-Ala-D-Ala)-diphospho-undecaprenol. UDPMurNAc(oyl-L-Ala-D-gamma-Glu-L-Lys-D-Ala-D-Ala) + di-trans,poly-cis-Undecaprenyl phosphate <=> UMP + MurAc(oyl-L-Ala-D-gamma-Glu-L-Lys-D-Ala-D-Ala)-diphospho-undecaprenol (R05629, EC 2.7.8.13). Catalysed by phospho-N-acetylmuramoyl-pentapeptide-transferase: mraY (4434518_01670).
MurAc(oyl-L-Ala-D-gamma-Glu-L-Lys-D-Ala-D-Ala)-diphospho-undecaprenol => Undecaprenyl-diphospho-N-acetylmuramoyl-(N-acetylglucosamine)-L-alanyl-gamma-D-glutamyl-L-lysyl-D-alanyl-D-alanine. MurAc(oyl-L-Ala-D-gamma-Glu-L-Lys-D-Ala-D-Ala)-diphospho-undecaprenol + UDP-N-acetyl-alpha-D-glucosamine <=> Undecaprenyl-diphospho-N-acetylmuramoyl-(N-acetylglucosamine)-L-alanyl-gamma-D-glutamyl-L-lysyl-D-alanyl-D-alanine + UDP (R05662, EC 2.4.1.227). Catalysed by UDP-N-acetylglucosamine--N-acetylmuramyl-(pentapeptide) pyrophosphoryl-undecaprenol N-acetylglucosamine transferase: murG (4434518_01673).
Undecaprenyl-diphospho-N-acetylmuramoyl-(N-acetylglucosamine)-L-alanyl-gamma-D-glutamyl-L-lysyl-D-alanyl-D-alanine => Undecaprenyl-diphospho-N-acetylmuramoyl-(N-acetylglucosamine)-L-alanyl-D-isoglutaminyl-L-lysyl-D-alanyl-D-alanine. ATP + Undecaprenyl-diphospho-N-acetylmuramoyl-(N-acetylglucosamine)-L-alanyl-gamma-D-glutamyl-L-lysyl-D-alanyl-D-alanine + Ammonia <=> ADP + Orthophosphate + Undecaprenyl-diphospho-N-acetylmuramoyl-(N-acetylglucosamine)-L-alanyl-D-isoglutaminyl-L-lysyl-D-alanyl-D-alanine (R05030, EC 6.3.5.13). Catalysed by lipid II isoglutaminyl synthase (glutamine-hydrolysing): cobQ2 (4434518_03943); lipid II isoglutaminyl synthase (glutamine-hydrolysing): 4434518_03942.
UDP-N-acetylmuramoyl-L-alanyl-D-glutamate => UDP-N-acetylmuramoyl-L-alanyl-gamma-D-glutamyl-meso-2,6-diaminopimelate. ATP + UDP-N-acetylmuramoyl-L-alanyl-D-glutamate + meso-2,6-Diaminoheptanedioate <=> ADP + Orthophosphate + UDP-N-acetylmuramoyl-L-alanyl-gamma-D-glutamyl-meso-2,6-diaminopimelate (R02788, EC 6.3.2.13). Catalysed by UDP-N-acetylmuramoyl-L-alanyl-D-glutamate--2,6-diaminopimelate ligase: murE (4434518_01668).
UDP-N-acetylmuramoyl-L-alanyl-gamma-D-glutamyl-meso-2,6-diaminopimelate + D-Alanyl-D-alanine => UDP-N-acetylmuramoyl-L-alanyl-D-glutamyl-6-carboxy-L-lysyl-D-alanyl-D-alanine. ATP + UDP-N-acetylmuramoyl-L-alanyl-gamma-D-glutamyl-meso-2,6-diaminopimelate + D-Alanyl-D-alanine <=> ADP + Orthophosphate + UDP-N-acetylmuramoyl-L-alanyl-D-glutamyl-6-carboxy-L-lysyl-D-alanyl-D-alanine (R04617, EC 6.3.2.10). Catalysed by UDP-N-acetylmuramoyl-tripeptide--D-alanyl-D-alanine ligase: murF.
UDP-N-acetylmuramoyl-L-alanyl-D-glutamyl-6-carboxy-L-lysyl-D-alanyl-D-alanine + di-trans,poly-cis-Undecaprenyl phosphate => Undecaprenyl-diphospho-N-acetylmuramoyl-L-alanyl-D-glutamyl-meso-2,6-diaminopimeloyl-D-alanyl-D-alanine. UDP-N-acetylmuramoyl-L-alanyl-D-glutamyl-6-carboxy-L-lysyl-D-alanyl-D-alanine + di-trans,poly-cis-Undecaprenyl phosphate <=> UMP + Undecaprenyl-diphospho-N-acetylmuramoyl-L-alanyl-D-glutamyl-meso-2,6-diaminopimeloyl-D-alanyl-D-alanine (R05630, EC 2.7.8.13). Catalysed by phospho-N-acetylmuramoyl-pentapeptide-transferase: mraY.
Undecaprenyl-diphospho-N-acetylmuramoyl-L-alanyl-D-glutamyl-meso-2,6-diaminopimeloyl-D-alanyl-D-alanine => Undecaprenyl-diphospho-N-acetylmuramoyl-(N-acetylglucosamine)-L-alanyl-D-glutamyl-meso-2,6-diaminopimeloyl-D-alanyl-D-alanine. Undecaprenyl-diphospho-N-acetylmuramoyl-L-alanyl-D-glutamyl-meso-2,6-diaminopimeloyl-D-alanyl-D-alanine + UDP-N-acetyl-alpha-D-glucosamine <=> Undecaprenyl-diphospho-N-acetylmuramoyl-(N-acetylglucosamine)-L-alanyl-D-glutamyl-meso-2,6-diaminopimeloyl-D-alanyl-D-alanine + UDP (R05032, EC 2.4.1.227). Catalysed by UDP-N-acetylglucosamine--N-acetylmuramyl-(pentapeptide) pyrophosphoryl-undecaprenol N-acetylglucosamine transferase: murG.
UDP-N-acetyl-3-(1-carboxyvinyl)-D-glucosamine => UDP-N-acetylmuramate. UDP-N-acetylmuramate + NADP+ <=> UDP-N-acetyl-3-(1-carboxyvinyl)-D-glucosamine + NADPH + H+ (R03192, EC 1.3.1.98). Catalysed by UDP-N-acetylmuramate dehydrogenase: murB.
D-Alanine <=> D-Alanyl-D-alanine. ATP + 2 D-Alanine <=> ADP + Orthophosphate + D-Alanyl-D-alanine (R01150, EC 6.3.2.4). Catalysed by D-alanine-D-alanine ligase: ddl (4434518_02630).
di-trans,poly-cis-Undecaprenyl diphosphate => di-trans,poly-cis-Undecaprenyl phosphate. di-trans,poly-cis-Undecaprenyl diphosphate + H2O <=> di-trans,poly-cis-Undecaprenyl phosphate + Orthophosphate (R05627, EC 3.6.1.27). Catalysed by undecaprenyl-diphosphatase: uppP (4434518_01713).

[Other genes on the map]
rodA (4434518_00019): cell division protein RodA [K03588; EC 2.4.99.28]
ftsW (4434518_01672): FtsW-like protein FtsW [K03588; EC 2.4.99.28]
pbpB (4434518_01666): penicillin-binding membrane protein PbpB [K03587; EC 3.4.16.4]
pbpA (4434518_00018): penicillin-binding protein PbpA [K05364]
dacB (4434518_02579): D-alanyl-D-alanine carboxypeptidase DacB [K07258; EC 3.4.16.4]
dacC (4434518_03138): penicillin-binding protein DacC [K07258; EC 3.4.16.4]
dacB1 (4434518_03784): D-alanyl-D-alanine carboxypeptidase DacB1 [K07259; EC 3.4.16.4, 3.4.21.-]

Name of this pathway: Peptidoglycan biosynthesis - Mycolicibacter terrae
KEGG pathway mter00550
Class: Metabolism > Glycan biosynthesis and metabolism
